# RNA processing > RNA modification > mRNA methylation > N6-methyladenosine methylation reading

Organism: Brassica rapa
Source: MapMan bin assignment (PLAZA 5.0)

RNA processing > RNA modification > mRNA methylation > N6-methyladenosine methylation reading > methylation reader (ECT) (19):
BraA06t23861Z BraA05t23081Z BraA03t10549Z BraA05t22449Z BraA02t07274Z BraA05t22414Z BraA08t34549Z BraA01t04548Z BraA09t37691Z BraA06t23672Z BraA08t32346Z BraA07t30365Z BraA07t30897Z BraA01t04053Z BraA02t05861Z BraA01t04081Z BraA02t07391Z BraA03t12974Z BraA07t31946Z

Identifier: 16.5.8.2
Parent bin: RNA processing > RNA modification > mRNA methylation
Child terms with annotated genes: RNA processing > RNA modification > mRNA methylation > N6-methyladenosine methylation reading > methylation reader (ECT) (19)
